Adenosylcobalamin biosynthesis in Myroides guanonis

Class: Cofactor biosynthesis. Proteins placed by automatic annotation (unreviewed entries).

Sub-pathway: adenosylcobalamin from cob(II)yrinate a,c-diamide
Step 2 of 7: corrinoid adenosyltransferase (EC 2.5.1.17). Genes: SAMN04487893_11753 (A0A1I3UDK3)
  2 cob(II)alamin + reduced [electron-transfer flavoprotein] + 2 ATP = 2 adenosylcob(III)alamin + 2 triphosphate + oxidized [electron-transfer flavoprotein] + 3 H(+) [RHEA:28671]
  2 cob(II)yrinate a,c diamide + reduced [electron-transfer flavoprotein] + 2 ATP = 2 adenosylcob(III)yrinate a,c-diamide + 2 triphosphate + oxidized [electron-transfer flavoprotein] + 3 H(+) [RHEA:11528]
